One subsystem of EMBL GEMs Bacillus fumarioli NBRC 102428, a genome-scale metabolic model of Bacillus fumarioli NBRC 102428: 8 reactions and 10 genes.
The model file names no subsystems; reactions are grouped by the subsystem or pathway that their identifiers have in BiGG, VMH, KEGG or MetaCyc, so a group may be only a fragment of its pathway.

reaction | equation | compartment | EC | gene rule | PMID
Glycerol-3-phosphate dehydrogenase (ubiquinone-8) | Glycerol 3-phosphate + Ubiquinone-8 => Dihydroxyacetone phosphate + Ubiquinol-8 | cytosol | - | WP_066368949.1 | -
Glycerol-3-phosphate dehydrogenase (menaquinone-8) | Glycerol 3-phosphate + Menaquinone 8 => Dihydroxyacetone phosphate + Menaquinol 8 | cytosol | - | WP_066368949.1 | -
Glycerol-3-phosphate dehydrogenase (demethylmenaquinone-8) | 2-Demethylmenaquinone 8 + Glycerol 3-phosphate => 2-Demethylmenaquinol 8 + Dihydroxyacetone phosphate | cytosol | 1.1.99.5 | WP_066368949.1 | -
NADH dehydrogenase (menaquinone-8 & 0 protons) | H+ + Menaquinone 8 + NADH => Menaquinol 8 + NAD+ | cytosol | - | WP_066371991.1 | -
NADH dehydrogenase (ubiquinone-8 ) | H+ + NADH + Ubiquinone-8 => NAD+ + Ubiquinol-8 | cytosol | - | WP_066369351.1 | -
NADPH Quinone Reductase (Menaquinone-8) | H+ + Menaquinone 8 + NADPH => Menaquinol 8 + NADP+ | cytosol | - | WP_066371991.1 | -
Nitrite Reductase (NADH) | 5 H+ + 3 NADH + Nitrite => 2 H2O + 3 NAD+ + Ammonium | cytosol | 1.7.1.4 | WP_066367255.1 and WP_066367312.1 | -
Thioredoxin reductase (NADPH) | H+ + NADPH + Oxidized thioredoxin => NADP+ + Reduced thioredoxin | cytosol | 1.8.1.9 | WP_066366060.1 or WP_066366909.1 or WP_066367551.1 or WP_066369864.1 or WP_084361145.1 | -

Genes: WP_066368949.1, WP_066371991.1, WP_066369351.1, WP_066367255.1, WP_066367312.1, WP_066366060.1, WP_066366909.1, WP_066367551.1, WP_066369864.1, WP_084361145.1

Subsystem: Oxidative Phosphorylation